EMBL GEMs Hymenobacter psychrophilus CGMCC 1 8975: Transport, Outer Membrane Porin
Organism: Hymenobacter psychrophilus CGMCC 1 8975
74 reactions and 3 genes.
The model file names no subsystems; reactions are grouped by the subsystem or pathway that their identifiers have in BiGG, VMH, KEGG or MetaCyc, so a group may be only a fragment of its pathway.

1. LalaDgluMdap (tripeptide) transport via diffusion (extracellular to periplasm)
   L-alanine-D-glutamate-meso-2,6-diaminoheptanedioate [extracellular space] ⇌ L-alanine-D-glutamate-meso-2,6-diaminoheptanedioate [periplasm]

2. 4-hydroxy-benzyl alcohol transport via diffusion (extracellular to periplasm)
   4-Hydroxy-benzyl alcohol [extracellular space] ⇌ 4-Hydroxy-benzyl alcohol [periplasm]
   Genes: WP_092737180.1 or WP_092742465.1

3. Acetate transport via diffusion (extracellular to periplasm)
   Acetate [extracellular space] ⇌ Acetate [periplasm]
   Genes: WP_092737180.1 or WP_092742465.1

4. Alpha-ketoglutarate transport via diffusion (extracellular to periplasm)
   2-Oxoglutarate [extracellular space] ⇌ 2-Oxoglutarate [periplasm]

5. D-alanyl-D-alanine (DalaDala) transport via diffusion (extracellular to periplasm)
   D-Alanyl-D-alanine [extracellular space] ⇌ D-Alanyl-D-alanine [periplasm]

6. GlcNAc-anhMurNAc transport via diffusion (extracellular to periplasm)
   N-Acetyl-D-glucosamine(anhydrous)N-Acetylmuramic acid [extracellular space] ⇌ N-Acetyl-D-glucosamine(anhydrous)N-Acetylmuramic acid [periplasm]

7. L-asparagine transport via diffusion (extracellular to periplasm)
   L-Asparagine [extracellular space] ⇌ L-Asparagine [periplasm]

8. Arsenite transport via diffusion (extracellular to periplasm)
   Arsenite [extracellular space] ⇌ Arsenite [periplasm]

9. Butanesulfonate transport via diffusion (extracellular to periplasm)
   Butanesulfonate [extracellular space] ⇌ Butanesulfonate [periplasm]
   Genes: WP_092737180.1 or WP_092742465.1

10. Calcium (Ca+2) transport via diffusion (extracellular to periplasm), EC 3.6.3.8
   Calcium [extracellular space] ⇌ Calcium [periplasm]
   Genes: WP_092737180.1 or WP_092742465.1

11. Cadmium (Cd+2) transport via diffusion (extracellular to periplasm)
   Cadmium [extracellular space] ⇌ Cadmium [periplasm]
   Genes: WP_092737180.1 or WP_092742465.1

12. L-Cysteinylglycine transport via diffusion (extracellular to periplasm)
   Cys-Gly [extracellular space] ⇌ Cys-Gly [periplasm]

13. Cellobiose transport transport via diffusion extracellular to periplasm
   Cellobiose [extracellular space] ⇌ Cellobiose [periplasm]
   Genes: WP_092740599.1

14. Cellobiose transport via permease
   Cellobiose [periplasm] → Cellobiose [cytosol]

15. Chloride (Cl-1) transport via diffusion (extracellular to periplasm)
   Chloride [extracellular space] ⇌ Chloride [periplasm]
   Genes: WP_092737180.1 or WP_092742465.1

16. CO2 transport via diffusion (extracellular to periplasm)
   CO2 [extracellular space] ⇌ CO2 [periplasm]
   Genes: WP_092737180.1 or WP_092742465.1

17. Cobalt (Co+2) transport via diffusion (extracellular to periplasm)
   Co2+ [extracellular space] ⇌ Co2+ [periplasm]
   Genes: WP_092737180.1 or WP_092742465.1

18. Copper (Cu+2) transport via diffusion (extracellular to periplasm)
   Cu2+ [extracellular space] ⇌ Cu2+ [periplasm]
   Genes: WP_092737180.1 or WP_092742465.1

19. Copper (Cu+1) transport via diffusion (extracellular to periplasm)
   Cu+ [extracellular space] ⇌ Cu+ [periplasm]
   Genes: WP_092737180.1 or WP_092742465.1

20. L-cysteine transport via diffusion (extracellular to periplasm)
   L-Cysteine [extracellular space] ⇌ L-Cysteine [periplasm]

21. D-Alanine transport via diffusion (extracellular to periplasm)
   D-Alanine [extracellular space] ⇌ D-Alanine [periplasm]

22. D-arabinose transport via diffusion (extracellular to periplasm)
   D Arabinose [extracellular space] ⇌ D Arabinose [periplasm]
   Genes: WP_092740599.1

23. Decanoate transport via diffusion (extracellular to periplasm)
   Decanoate (n-C10:0) [extracellular space] ⇌ Decanoate (n-C10:0) [periplasm]

24. Deoxyguanosine transport via diffusion (extracellular to periplasm)
   Deoxyguanosine [extracellular space] ⇌ Deoxyguanosine [periplasm]

25. Deoxyinosine transport via diffusion (extracellular to periplasm)
   Deoxyinosine [extracellular space] ⇌ Deoxyinosine [periplasm]

26. Ethanesulfonate transport via diffusion (extracellular to periplasm)
   Ethanesulfonate [extracellular space] ⇌ Ethanesulfonate [periplasm]
   Genes: WP_092737180.1 or WP_092742465.1

27. Ethanol transport via diffusion (extracellular to periplasm)
   Ethanol [extracellular space] ⇌ Ethanol [periplasm]
   Genes: WP_092737180.1 or WP_092742465.1

28. Iron (II) transport via diffusion (extracellular to periplasm)
   Fe2+ [extracellular space] ⇌ Fe2+ [periplasm]
   Genes: WP_092737180.1 or WP_092742465.1

29. Iron (III) transport via diffusion (extracellular to periplasm)
   Fe3+ [extracellular space] ⇌ Fe3+ [periplasm]
   Genes: WP_092737180.1 or WP_092742465.1

30. Formate transport via diffusion (extracellular to periplasm)
   Formate [extracellular space] ⇌ Formate [periplasm]
   Genes: WP_092737180.1 or WP_092742465.1

31. D-fructose transport via diffusion (extracellular to periplasm)
   D-Fructose [extracellular space] ⇌ D-Fructose [periplasm]

32. Glycero-3-phosphoethanolamine transport via diffusion (extracellular to periplasm)
   Sn-Glycero-3-phosphoethanolamine [extracellular space] ⇌ Sn-Glycero-3-phosphoethanolamine [periplasm]

33. Beta D-galactose transport via diffusion (extracellular to periplasm)
   Beta D-Galactose [extracellular space] ⇌ Beta D-Galactose [periplasm]

34. D-galactose transport via diffusion (extracellular to periplasm)
   D-Galactose [extracellular space] ⇌ D-Galactose [periplasm]

35. D-galacturonate transport via diffusion (extracellular to periplasm)
   D-Galacturonate [extracellular space] ⇌ D-Galacturonate [periplasm]
   Genes: WP_092737180.1 or WP_092742465.1

36. D-gluconate transport via diffusion (extracellular to periplasm)
   D-Gluconate [extracellular space] ⇌ D-Gluconate [periplasm]

37. Glucose transport via diffusion (extracellular to periplasm)
   D-Glucose [extracellular space] ⇌ D-Glucose [periplasm]

38. D-glucuronat transport via diffusion (extracellular to periplasm)
   D-Glucuronate [extracellular space] ⇌ D-Glucuronate [periplasm]
   Genes: WP_092737180.1 or WP_092742465.1

39. L-glutamine transport via diffusion (extracellular to periplasm)
   L-Glutamine [extracellular space] ⇌ L-Glutamine [periplasm]

40. Glycerol transport via diffusion (extracellular to periplasm)
   Glycerol [extracellular space] ⇌ Glycerol [periplasm]
   Genes: WP_092737180.1 or WP_092742465.1

41. Guanosine transport via diffusion (extracellular to periplasm)
   Guanosine [extracellular space] ⇌ Guanosine [periplasm]

42. Glutathione transport via diffusion (extracellular to periplasm)
   Reduced glutathione [extracellular space] ⇌ Reduced glutathione [periplasm]

43. H2O transport via diffusion (extracellular to periplasm)
   H2O [extracellular space] ⇌ H2O [periplasm]
   Genes: WP_092737180.1 or WP_092742465.1 (can also be spontaneous)

44. H2s transport via diffusion (extracellular to periplasm)
   Hydrogen sulfide [extracellular space] ⇌ Hydrogen sulfide [periplasm]

45. Hydrogen transport via diffusion (extracellular to periplasm)
   H2 [extracellular space] ⇌ H2 [periplasm]
   Genes: WP_092737180.1 or WP_092742465.1

46. 3-(3-hydroxyphenyl)propionate transport via diffusion (extracellular to periplasm)
   3-(3-hydroxy-phenyl)propionate [extracellular space] ⇌ 3-(3-hydroxy-phenyl)propionate [periplasm]

47. Proton transport via diffusion (extracellular to periplasm)
   H+ [extracellular space] ⇌ H+ [periplasm]
   Genes: WP_092737180.1 or WP_092742465.1

48. Hypoxanthine transport via diffusion (extracellular to periplasm)
   Hypoxanthine [extracellular space] ⇌ Hypoxanthine [periplasm]
   Genes: WP_092737180.1 or WP_092742465.1

49. L-isoleucine transport via diffusion (extracellular to periplasm)
   L-Isoleucine [extracellular space] ⇌ L-Isoleucine [periplasm]
   Genes: WP_092737180.1 or WP_092742465.1

50. Isethionate transport via diffusion (extracellular to periplasm)
   Isethionic acid [extracellular space] ⇌ Isethionic acid [periplasm]
   Genes: WP_092737180.1 or WP_092742465.1

51. Potassium transport via diffusion (extracellular to periplasm)
   Potassium [extracellular space] ⇌ Potassium [periplasm]
   Genes: WP_092737180.1 or WP_092742465.1

52. L-leucine transport via diffusion (extracellular to periplasm)
   L-Leucine [extracellular space] ⇌ L-Leucine [periplasm]
   Genes: WP_092737180.1 or WP_092742465.1

53. Methanol transport via diffusion (extracellular to periplasm)
   Methanol [extracellular space] ⇌ Methanol [periplasm]
   Genes: WP_092737180.1 or WP_092742465.1

54. Magnesium (Mg+2) transport via diffusion (extracellular to periplasm)
   Magnesium [extracellular space] ⇌ Magnesium [periplasm]
   Genes: WP_092737180.1 or WP_092742465.1

55. Manganese (Mn+2) transport via diffusion (extracellular to periplasm)
   Mn2+ [extracellular space] ⇌ Mn2+ [periplasm]
   Genes: WP_092737180.1 or WP_092742465.1

56. Sodium transport via diffusion (extracellular to periplasm)
   Sodium [extracellular space] ⇌ Sodium [periplasm]
   Genes: WP_092737180.1 or WP_092742465.1

57. Ammonia transport via diffusion (extracellular to periplasm)
   Ammonium [extracellular space] ⇌ Ammonium [periplasm]
   Genes: WP_092737180.1 or WP_092742465.1 (can also be spontaneous)

58. Nickel transport via diffusion (extracellular to periplasm)
   Nickel [extracellular space] ⇌ Nickel [periplasm]
   Genes: WP_092737180.1 or WP_092742465.1

59. Nitrite transport via diffusion (extracellular to periplasm)
   Nitrite [extracellular space] ⇌ Nitrite [periplasm]
   Genes: WP_092737180.1 or WP_092742465.1

60. Nitrate transport via diffusion (extracellular to periplasm)
   Nitrate [extracellular space] ⇌ Nitrate [periplasm]
   Genes: WP_092737180.1 or WP_092742465.1

61. Octanoate transport via diffusion (extracellular to periplasm)
   Octanoate (n-C8:0) [extracellular space] ⇌ Octanoate (n-C8:0) [periplasm]

62. Phosphate transport via diffusion (extracellular to periplasm)
   Phosphate [extracellular space] ⇌ Phosphate [periplasm]
   Genes: WP_092737180.1 or WP_092742465.1

63. Propionate transport via diffusion
   Propionate (n-C3:0) [extracellular space] ⇌ Propionate (n-C3:0) [periplasm]
   Genes: WP_092737180.1 or WP_092742465.1

64. Pyruvate transport via diffusion (extracellular to periplasm)
   Pyruvate [extracellular space] ⇌ Pyruvate [periplasm]
   Genes: WP_092737180.1 or WP_092742465.1

65. Raffinose transport transport via diffusion extracellular to periplasm
   Raffinose [extracellular space] ⇌ Raffinose [periplasm]
   Genes: WP_092740599.1

66. Sulfite transport via diffusion (extracellular to periplasm)
   Sulfite [extracellular space] ⇌ Sulfite [periplasm]
   Genes: WP_092737180.1 or WP_092742465.1

67. Sulfate transport via diffusion (extracellular to periplasm)
   Sulfate [extracellular space] ⇌ Sulfate [periplasm]
   Genes: WP_092737180.1 or WP_092742465.1

68. Sulfoaceate transport via diffusion (extracellular to periplasm)
   Sulfoacetate [extracellular space] ⇌ Sulfoacetate [periplasm]
   Genes: WP_092737180.1 or WP_092742465.1

69. D-tartrate transport via diffusion (extracellular to periplasm)
   D-tartrate [extracellular space] ⇌ D-tartrate [periplasm]

70. Taurine transport via diffusion (extracellular to periplasm)
   Taurine [extracellular space] ⇌ Taurine [periplasm]
   Genes: WP_092737180.1 or WP_092742465.1

71. Thiosulfate transport via diffusion (extracellular to periplasm)
   Thiosulfate [extracellular space] ⇌ Thiosulfate [periplasm]
   Genes: WP_092737180.1 or WP_092742465.1

72. L-valine transport via diffusion (extracellular to periplasm)
   L-Valine [extracellular space] ⇌ L-Valine [periplasm]
   Genes: WP_092737180.1 or WP_092742465.1

73. L-xylulose transport via diffusion (extracellular to periplasm)
   L-Xylulose [extracellular space] ⇌ L-Xylulose [periplasm]

74. Zinc (Zn+2) transport via diffusion (extracellular to periplasm)
   Zinc [extracellular space] ⇌ Zinc [periplasm]
   Genes: WP_092737180.1 or WP_092742465.1